Organism: Aspergillus saccharolyticus JOP 1030-1. Proteins placed by automatic annotation (unreviewed entries).

Member: pyridoxal 5'-phosphate synthase (glutamine hydrolyzing) (EC 4.3.3.6). Genes: BP01DRAFT_360205 (A0A318ZAI2)
  aldehydo-D-ribose 5-phosphate + D-glyceraldehyde 3-phosphate + L-glutamine = pyridoxal 5'-phosphate + L-glutamate + phosphate + 3 H2O + H(+) [RHEA:31507]

Pathway: pyridoxal 5'-phosphate biosynthesis (cofactor biosynthesis) in Aspergillus saccharolyticus JOP 1030-1.
